Arginine biosynthesis in Candidatus Thiodictyon syntrophicum Cad16T

Genome GCF_002813775.1 (Gammaproteobacteria); 12 of 12 orthologous groups present.

- ArgA, N-acetylglutamate synthase (COG1246; EC 2.3.1.1): THSYN_RS00915 (WP_100917474.1, 462 aa), THSYN_RS30755 (WP_100922876.1, 290 aa)
- ArgJ, Glutamate N-acetyltransferase (ornithine transacetylase) (COG1364; EC 2.3.1.1;EC 2.3.1.35): THSYN_RS03465 (WP_100917913.1, 404 aa)
- ArgB, N-acetylglutamate kinase (COG0548; EC 2.7.2.8): THSYN_RS00915 (WP_100917474.1, 462 aa), THSYN_RS20710 (WP_100920798.1, 298 aa)
- ArgC, N-acetyl-gamma-glutamylphosphate reductase (COG0002; EC 1.2.1.38): THSYN_RS03890 (WP_100917984.1, 345 aa)
- ArgD, Acetylornithine aminotransferase (COG0160; EC 2.6.1.11): THSYN_RS01230 (WP_100917529.1, 377 aa)
- ArgD, Acetylornithine aminotransferase (COG4992; EC 2.6.1.11;EC 2.6.1.17): THSYN_RS06165 (WP_100918362.1, 392 aa)
- ArgE, Acetylornithine deacetylase (COG0624; EC 3.5.1.16): THSYN_RS10660 (WP_100919123.1, 375 aa), THSYN_RS11340 (WP_100919243.1, 396 aa)
- CarA, Carbamoylphosphate synthase small subunit (COG0505; EC 6.3.5.5): THSYN_RS22435 (WP_100921092.1, 377 aa)
- CarB, Carbamoylphosphate synthase large subunit (COG0458; EC 6.3.5.5): THSYN_RS22425 (WP_100921090.1, 1068 aa)
- ArgF, Ornithine carbamoyltransferase (COG0078; EC 2.1.3.3): THSYN_RS06170 (WP_100918363.1, 305 aa)
- ArgG, Argininosuccinate synthase (COG0137; EC 6.3.4.5): THSYN_RS00255 (WP_100917364.1, 406 aa)
- ArgH, Argininosuccinate lyase (COG0165; EC 4.3.2.1): THSYN_RS16810 (WP_100920148.1, 469 aa)
